# Nicotinate and nicotinamide metabolism - Pyrococcus kukulkanii
KEGG pathway pyc00760
Organism: Pyrococcus kukulkanii (Prokaryotes > Archaea > Methanobacteriota > Pyrococcus)
Genes are placed on KEGG's reference pathway by orthology. The organism may not use every step.
Only part of this genome's gene assignments is listed here.
Class: Metabolism > Metabolism of cofactors and vitamins

[Reactions]
Maleic acid <=> Fumarate (R01087, EC 5.2.1.1). Catalysed by maleate isomerase: TQ32_06050.
NAD+ => NADP+. ATP + NAD+ <=> ADP + NADP+ (R00104, EC 2.7.1.23). Catalysed by NAD+ kinase: ppnK (TQ32_05570).
